Organism: Atlantibacter hermannii NBRC 105704. Proteins placed by automatic annotation (unreviewed entries).

Sub-pathway: (4-hydroxyphenyl)pyruvate from prephenate (NAD(+) route)
Step 1 of 1: prephenate dehydrogenase (EC 1.3.1.12); chorismate mutase (EC 5.4.99.5). Genes: tyrA (EH105704_15_00760, H5V656)
  prephenate + NAD(+) = 3-(4-hydroxyphenyl)pyruvate + CO2 + NADH [RHEA:13869]
  chorismate = prephenate [RHEA:13897]

Pathway: L-tyrosine biosynthesis (amino-acid biosynthesis) in Atlantibacter hermannii NBRC 105704.
